Tetrapisispora_phaffii (Yeast-Species-GEMs, models): Synthesis and degradation of ketone bodies
Organism: Tetrapisispora phaffii
4 reactions and 2 genes.

1. acetyl-CoA C-acetyltransferase, EC 2.3.1.9
   2 acetyl-CoA <=> acetoacetyl-CoA + CoA  (cytoplasm)
   Genes: ERG10 [G8BRG0_TETPH]

2. hydroxymethylglutaryl CoA synthase, EC 2.3.3.10
   acetoacetyl-CoA + acetyl-CoA + H2O => 3-hydroxy-3-methylglutaryl-CoA + CoA + H+  (cytoplasm)
   Genes: ERG13 [G8BQX2_TETPH]

3. acetyl-CoA C-acetyltransferase, EC 2.3.1.9
   2 acetyl-CoA <=> acetoacetyl-CoA + CoA  (mitochondrion)
   Genes: ERG10 [G8BRG0_TETPH]

4. hydroxymethylglutaryl CoA synthase, EC 2.3.3.10
   acetoacetyl-CoA + acetyl-CoA + H2O => 3-hydroxy-3-methylglutaryl-CoA + CoA + H+  (mitochondrion)
   Genes: ERG13 [G8BQX2_TETPH]

Genes: ERG10, ERG13